# C5-Branched dibasic acid metabolism - Desulfomicrobium orale
KEGG pathway doa00660
Organism: Desulfomicrobium orale (Prokaryotes > Bacteria > Thermodesulfobacteriota > Desulfomicrobium)
Projected from a reference pathway through KEGG orthologs, so not all of it need apply to this organism.
Class: Metabolism > Carbohydrate metabolism

Isoleucine biosynthesis, pyruvate => 2-oxobutanoate (module M00535, partly present)
Step 1: Pyruvate => (R)-2-Methylmalate. Reaction R07399. No gene is listed for this step.
Step 2: (R)-2-Methylmalate <=> 2-Methylmaleate. (R)-2-Methylmalate <=> 2-Methylmaleate + H2O (R03896, EC 4.2.1.35). Catalysed by 3-isopropylmalate/(R)-2-methylmalate dehydratase large subunit: AXF15_11875; 3-isopropylmalate/(R)-2-methylmalate dehydratase small subunit: leuD (AXF15_11870).
Step 3: 2-Methylmaleate <=> D-erythro-3-Methylmalate. 2-Methylmaleate + H2O <=> D-erythro-3-Methylmalate (R03898, EC 4.2.1.35). Catalysed by 3-isopropylmalate/(R)-2-methylmalate dehydratase large subunit: AXF15_11875; 3-isopropylmalate/(R)-2-methylmalate dehydratase small subunit: leuD.
Step 4: D-erythro-3-Methylmalate <=> 2-Oxobutanoate. 2-Oxobutanoate + CO2 + NADH + H+ <=> D-erythro-3-Methylmalate + NAD+ (R00994, EC 1.1.1.85). Catalysed by 3-isopropylmalate dehydrogenase: AXF15_11865.

Further reactions
* Pyruvate => (S)-2-Acetolactate. (S)-2-Acetolactate + CO2 <=> 2 Pyruvate (R00226, EC 2.2.1.6). Catalysed by acetolactate synthase I/II/III large subunit: AXF15_11320; acetolactate synthase I/III small subunit: AXF15_11315.
